5-phospho-alpha-D-ribose 1-diphosphate biosynthesis in Saccharococcus thermophilus

Class: Metabolic intermediate biosynthesis. Proteins placed by automatic annotation (unreviewed entries).

Sub-pathway: 5-phospho-alpha-D-ribose 1-diphosphate from D-ribose 5-phosphate (route I)
Step 1 of 1: ribose-phosphate diphosphokinase (EC 2.7.6.1). Genes: prs (BDD39_000179, A0A846MD38)
  D-ribose 5-phosphate + ATP = 5-phospho-alpha-D-ribose 1-diphosphate + AMP + H(+) [RHEA:15609]

Not placed at a step:
Member: phosphopentomutase (EC 5.4.2.7). Genes: deoB (BDD39_001733, A0A846MGR5)
  2-deoxy-alpha-D-ribose 1-phosphate = 2-deoxy-D-ribose 5-phosphate [RHEA:27658]
  alpha-D-ribose 1-phosphate = D-ribose 5-phosphate [RHEA:18793]
